Organism: Streptomyces sviceus ATCC 29083. Proteins placed by automatic annotation (unreviewed entries).

Sub-pathway: L-alanine and anthranilate from L-kynurenine
Step 1 of 1: kynureninase (EC 3.7.1.3). Genes: kynU (SSEG_09472, B5HYA4)
  L-kynurenine + H2O = anthranilate + L-alanine + H(+) [RHEA:16813]
  3-hydroxy-L-kynurenine + H2O = 3-hydroxyanthranilate + L-alanine + H(+) [RHEA:25143]

Pathway: L-kynurenine degradation (amino-acid degradation) in Streptomyces sviceus ATCC 29083.
